5-phospho-alpha-D-ribose 1-diphosphate biosynthesis in Afipia carboxidovorans OM5

Class: Metabolic intermediate biosynthesis. Proteins placed by automatic annotation (unreviewed entries).

Sub-pathway: 5-phospho-alpha-D-ribose 1-diphosphate from D-ribose 5-phosphate (route I)
Step 1 of 1: ribose-phosphate diphosphokinase (EC 2.7.6.1). Genes: prs (OCA5_c09120, B6JIQ7)
  D-ribose 5-phosphate + ATP = 5-phospho-alpha-D-ribose 1-diphosphate + AMP + H(+) [RHEA:15609]
